A KEGG organism pathway
Organism: Mesocricetus auratus (golden hamster) (Eukaryotes > Animals > Mammals > Rodents)
Genes are placed on KEGG's reference pathway by orthology. The organism may not use every step.

Reaction sequence 1
(1) Pantothenate => D-4'-Phosphopantothenate. ATP + Pantothenate <=> ADP + D-4'-Phosphopantothenate (R03018, EC 2.7.1.33). Catalysed by type II pantothenate kinase: Pank3 (101828180), Pank2 (101844180), Pank1 (101844699).
(2) D-4'-Phosphopantothenate => (R)-4'-Phosphopantothenoyl-L-cysteine. ATP + D-4'-Phosphopantothenate + L-Cysteine <=> AMP + Diphosphate + (R)-4'-Phosphopantothenoyl-L-cysteine (R04230, EC 6.3.2.51). Catalysed by phosphopantothenate---cysteine ligase (ATP): Ppcs (101825463).
(3) (R)-4'-Phosphopantothenoyl-L-cysteine => Pantetheine 4'-phosphate. (R)-4'-Phosphopantothenoyl-L-cysteine <=> Pantetheine 4'-phosphate + CO2 (R03269, EC 4.1.1.36). Catalysed by phosphopantothenoylcysteine decarboxylase: Ppcdc (101823095).
(4) Pantetheine 4'-phosphate <=> Dephospho-CoA. ATP + Pantetheine 4'-phosphate <=> Diphosphate + Dephospho-CoA (R03035, EC 2.7.7.3). Catalysed by phosphopantetheine adenylyltransferase / dephospho-CoA kinase: Coasy (101832356).
(5) Dephospho-CoA => CoA. ATP + Dephospho-CoA <=> ADP + CoA (R00130, EC 2.7.1.24). Catalysed by phosphopantetheine adenylyltransferase / dephospho-CoA kinase: Coasy.

Reaction sequence 2
(1) Uracil <=> 5,6-Dihydrouracil. 5,6-Dihydrouracil + NADP+ <=> Uracil + NADPH + H+ (R00978, EC 1.3.1.2). Catalysed by dihydropyrimidine dehydrogenase (NADP+): Dpyd (101842442).
(2) 5,6-Dihydrouracil => 3-Ureidopropionate. 5,6-Dihydrouracil + H2O <=> 3-Ureidopropionate (R02269, EC 3.5.2.2). Catalysed by dihydropyrimidinase: Dpys (101839120).
(3) 3-Ureidopropionate => beta-Alanine. 3-Ureidopropionate + H2O <=> beta-Alanine + CO2 + Ammonia (R00905, EC 3.5.1.6). Catalysed by beta-ureidopropionase: Upb1 (101834627).
(4) New starting compound: Thymine => (R)-5,6-Dihydrothymine. (R)-5,6-Dihydrothymine + NADP+ <=> Thymine + NADPH + H+ (R01415, EC 1.3.1.2). Catalysed by dihydropyrimidine dehydrogenase (NADP+): Dpyd.
(5) (R)-5,6-Dihydrothymine => (R)-3-Ureidoisobutyrate. (R)-5,6-Dihydrothymine + H2O <=> (R)-3-Ureidoisobutyrate (R03055, EC 3.5.2.2). Catalysed by dihydropyrimidinase: Dpys.
(6) (R)-3-Ureidoisobutyrate => (R)-3-Amino-2-methylpropanoate. (R)-3-Ureidoisobutyrate + H2O <=> (R)-3-Amino-2-methylpropanoate + CO2 + Ammonia (R04666, EC 3.5.1.6). Catalysed by beta-ureidopropionase: Upb1.

Further reactions
L-Valine <=> 3-Methyl-2-oxobutanoic acid. L-Valine + 2-Oxoglutarate <=> 3-Methyl-2-oxobutanoic acid + L-Glutamate (R01214, EC 2.6.1.42). Catalysed by branched-chain amino acid aminotransferase: Bcat1 (101835684), Bcat2 (101842389).
L-Aspartate => beta-Alanine. L-Aspartate <=> beta-Alanine + CO2 (R00489, EC 4.1.1.11). Catalysed by sulfinoalanine decarboxylase / aspartate 1-decarboxylase: Csad (101839535), Gadl1 (101841465).
3-Aminopropanal => beta-Alanine. 3-Aminopropanal + NAD+ + H2O <=> beta-Alanine + NADH + H+ (R00904, EC 1.2.1.3). Catalysed by aldehyde dehydrogenase (NAD+): Aldh3a2 (101827997), Aldh2 (101831877), Aldh1b1 (101842889).
Pantetheine 4'-phosphate <=> Dephospho-CoA. Dephospho-CoA + H2O <=> Pantetheine 4'-phosphate + AMP (R03036, EC 3.6.1.9). Catalysed by ectonucleotide pyrophosphatase/phosphodiesterase family member 1/3: Enpp3 (101823875), Enpp1 (101826324).
CoA + Apo-[acyl-carrier protein] => Acyl-carrier protein + Adenosine 3',5'-bisphosphate. CoA + Apo-[acyl-carrier protein] <=> Adenosine 3',5'-bisphosphate + Acyl-carrier protein (R01625, EC 2.7.8.-). Catalysed by 4'-phosphopantetheinyl transferase: Aasdhppt (101844404).
Pantetheine => Pantetheine 4'-phosphate. ATP + Pantetheine <=> ADP + Pantetheine 4'-phosphate (R02971, EC 2.7.1.33). Catalysed by type II pantothenate kinase: Pank3, Pank2, Pank1.
Pantetheine => Pantothenate. Pantetheine + H2O <=> Pantothenate + Cysteamine (R02973, EC 3.5.1.92). Catalysed by pantetheine hydrolase: 101825185, Vnn1 (110339751).
N-((R)-Pantothenoyl)-L-cysteine => (R)-4'-Phosphopantothenoyl-L-cysteine. ATP + N-((R)-Pantothenoyl)-L-cysteine <=> ADP + (R)-4'-Phosphopantothenoyl-L-cysteine (R04391, EC 2.7.1.33). Catalysed by type II pantothenate kinase: Pank3, Pank2, Pank1.

Compounds on the reference map, across all species
CoA; Pyruvate; L-Aspartate; Adenosine 3',5'-bisphosphate; L-Cysteine; beta-Alanine; Uracil; 3-Methyl-2-oxobutanoic acid; L-Valine; Acyl-carrier protein; 5,6-Dihydrouracil; (R)-Pantoate; Spermine; Pantetheine; Pantothenate; Dephospho-CoA; 2-Dehydropantoate; (R)-4-Dehydropantoate; (R)-3,3-Dimethylmalate; Pantetheine 4'-phosphate; 3-Ureidopropionate; D-4'-Phosphopantothenate; Apo-[acyl-carrier protein]; N-((R)-Pantothenoyl)-L-cysteine; (R)-2,3-Dihydroxy-3-methylbutanoate; (R)-4'-Phosphopantothenoyl-L-cysteine; 3-Aminopropanal; Pantothenol; (S)-2-Acetolactate; (R)-4-Phosphopantoate

This pathway is Pantothenate and CoA biosynthesis - Mesocricetus auratus (golden hamster).
KEGG pathway maua00770
Class: Metabolism > Metabolism of cofactors and vitamins

Modules complete in this genome
Pyrimidine degradation, uracil => beta-alanine, thymine => 3-aminoisobutanoate (M00046)
Coenzyme A biosynthesis, pantothenate => CoA (M00120)

Related pathways
Glycolysis / Gluconeogenesis; Pyrimidine metabolism; Alanine, aspartate and glutamate metabolism; Cysteine and methionine metabolism; Arginine and proline metabolism; beta-Alanine metabolism; Propanoate metabolism
